Glycine cleavage in Lentilactobacillus buchneri ATCC 4005

Genome GCF_018314255.1 (Bacilli); 2 of 5 orthologous groups present.

- GcvH, Glycine cleavage system protein H (lipoate-binding) (COG0509): KE627_RS04500 (WP_013728840.1, 125 aa), KE627_RS07965 (WP_013727247.1, 102 aa), KE627_RS07980 (WP_013727250.1, 102 aa), KE627_RS10455 (WP_056938951.1, 97 aa)
- Lpd, Dihydrolipoyl dehydrogenase (COG1249; EC 1.8.1.4): KE627_RS04640 (WP_013727132.1, 441 aa), KE627_RS09685 (WP_013727560.1, 474 aa), KE627_RS12245 (WP_225427164.1, 125 aa)
  N(6)-[(R)-dihydrolipoyl]-L-lysyl-[protein] + NAD(+) = N(6)-[(R)-lipoyl]-L-lysyl-[protein] + NADH + H(+)
Not found in this genome: GcvP1 (COG0403), GcvP2 (COG1003), GcvT (COG0404)
